EMBL GEMs Streptomyces uncialis DCA2648: Alanine and Aspartate Metabolism
Organism: Streptomyces uncialis DCA2648
5 reactions and 9 genes.
The model file names no subsystems; reactions are grouped by the subsystem or pathway that their identifiers have in BiGG, VMH, KEGG or MetaCyc, so a group may be only a fragment of its pathway.

reaction | equation | compartment | EC | gene rule | PMID
Alanine racemase | L-Alanine <-> D-Alanine | cytosol | 5.1.1.1 | WP_079184960.1 | -
L-alanine transaminase | 2-Oxoglutarate + L-Alanine <-> L-Glutamate + Pyruvate | cytosol | 2.6.1.2 | WP_073784616.1 or OG711_RS08520 or WP_079184976.1 | -
Aspartate transaminase | 2-Oxoglutarate + L-Aspartate <-> L-Glutamate + Oxaloacetate | cytosol | 2.6.1.1 | OG711_RS08520 or WP_073790552.1 or WP_073791597.1 or OG711_RS32705 or OG711_RS23520 or WP_079184976.1 | -
E L-alanine-alpha-keto acid aminotransferase | L-Alanine + Oxaloacetate <-> L-Aspartate + Pyruvate | cytosol | 2.6.1.12 | WP_073791597.1 | -
Asparagine synthase (glutamine-hydrolysing) | L-Aspartate + ATP + L-Glutamine + H2O -> AMP + L-Asparagine + L-Glutamate + H+ + Diphosphate | cytosol | 6.3.5.4 | WP_073792491.1 | -